N-acetylneuraminate metabolism in Collichthys lucidus

Class: Amino-sugar metabolism. Proteins placed by automatic annotation (unreviewed entries).

Member: N-acylneuraminate cytidylyltransferase (EC 2.7.7.43). Genes: D9C73_026987 (A0A4U5VW37)
  an N-acylneuraminate + CTP = a CMP-N-acyl-beta-neuraminate + diphosphate [RHEA:11344]
Member: CMP-N-acetylneuraminate monooxygenase (EC 1.14.18.2). Genes: D9C73_025186 (A0A4V6AT62)
  CMP-N-acetyl-beta-neuraminate + 2 Fe(II)-[cytochrome b5] + O2 + 2 H(+) = CMP-N-glycoloyl-beta-neuraminate + 2 Fe(III)-[cytochrome b5] + H2O [RHEA:16145]
